Organism: Prauserella muralis. Proteins placed by automatic annotation (unreviewed entries).

Sub-pathway: (S)-3-hydroxy-3-methylglutaryl-CoA from (R)-mevalonate
Step 1 of 1: hydroxymethylglutaryl-CoA reductase (EC 1.1.1.88). Genes: BAY60_19385 (A0A2V4ATU0)
  (R)-mevalonate + 2 NAD(+) + CoA = (3S)-3-hydroxy-3-methylglutaryl-CoA + 2 NADH + 2 H(+) [RHEA:14833]

Pathway: (R)-mevalonate degradation (metabolic intermediate metabolism) in Prauserella muralis.
